A KEGG organism pathway
Organism: Campylobacter corcagiensis (Prokaryotes > Bacteria > Campylobacterota > Campylobacter)
Projected from a reference pathway through KEGG orthologs, so not all of it need apply to this organism.

## Genes
- cysE (CCORG_0850): serine O-acetyltransferase [K00640; EC 2.3.1.30]

This pathway is Exopolysaccharide biosynthesis - Campylobacter corcagiensis.
KEGG pathway ccor00543
Class: Metabolism > Glycan biosynthesis and metabolism

Extracellular polysaccharides or exopolysaccharides (EPS) are diverse macromolecules synthesized by microorganisms and secreted into the surrounding environment. Major parts of biofilms for bacterial communities are formed by exopolysaccharides, such as colonic acid, alginate, Psl polysaccharide, poly-N-acetyl-glucosamine and vibrio polysaccharide. Other examples of EPSs include amylovoran and stewartan in plant-pathogenic bacteria, as well as industrially used xanthan.
